1,4-dihydroxy-2-naphthoate biosynthesis in Algibacter lectus

Class: Quinol/quinone metabolism. Proteins placed by automatic annotation (unreviewed entries).

Sub-pathway: 1,4-dihydroxy-2-naphthoate from chorismate
Step 2 of 7: 2-succinyl-5-enolpyruvyl-6-hydroxy-3-cyclohexene-1-carboxylic-acid synthase (EC 2.2.1.9). Genes: menD (DFQ06_3061, A0A4R8M6P3)
  isochorismate + 2-oxoglutarate + H(+) = 5-enolpyruvoyl-6-hydroxy-2-succinyl-cyclohex-3-ene-1-carboxylate + CO2 [RHEA:25593]
Step 6 of 7: 1,4-dihydroxy-2-naphthoyl-CoA synthase (EC 4.1.3.36). Genes: menB (DFQ06_0245, A0A4R8MC56)
  2-succinylbenzoyl-CoA + H(+) = 1,4-dihydroxy-2-naphthoyl-CoA + H2O [RHEA:26562]
